L-histidine biosynthesis in candidate division MSBL1 archaeon SCGC-AAA385D11

Class: Amino-acid biosynthesis. Proteins placed by automatic annotation (unreviewed entries).

Sub-pathway: L-histidine from 5-phospho-alpha-D-ribose 1-diphosphate
Step 2 of 9: phosphoribosyl-ATP diphosphatase (EC 3.6.1.31). Genes: hisE (AKJ58_01200, A0A133VNN2)
  1-(5-phospho-beta-D-ribosyl)-ATP + H2O = 1-(5-phospho-beta-D-ribosyl)-5'-AMP + diphosphate + H(+) [RHEA:22828]
Step 3 of 9: phosphoribosyl-AMP cyclohydrolase (EC 3.5.4.19). Genes: hisI (AKJ58_01195, A0A133VNM1)
  1-(5-phospho-beta-D-ribosyl)-5'-AMP + H2O = 1-(5-phospho-beta-D-ribosyl)-5-[(5-phospho-beta-D-ribosylamino)methylideneamino]imidazole-4-carboxamide [RHEA:20049]
Step 4 of 9: 1-(5-phosphoribosyl)-5-[(5-phosphoribosylamino)methylideneamino]imidazole-4-carboxamide isomerase (EC 5.3.1.16). Genes: AKJ58_01220 (A0A133VNH7)
  1-(5-phospho-beta-D-ribosyl)-5-[(5-phospho-beta-D-ribosylamino)methylideneamino]imidazole-4-carboxamide = 5-[(5-phospho-1-deoxy-D-ribulos-1-ylimino)methylamino]-1-(5-phospho-beta-D-ribosyl)imidazole-4-carboxamide [RHEA:15469]
Step 5 of 9: imidazole glycerol-phosphate synthase (EC 4.3.2.10). Genes: hisF (AKJ58_01210, A0A133VNL9)
  5-[(5-phospho-1-deoxy-D-ribulos-1-ylimino)methylamino]-1-(5-phospho-beta-D-ribosyl)imidazole-4-carboxamide + L-glutamine = D-erythro-1-(imidazol-4-yl)glycerol 3-phosphate + 5-amino-1-(5-phospho-beta-D-ribosyl)imidazole-4-carboxamide + L-glutamate + H(+) [RHEA:24793]
Step 6 of 9: imidazoleglycerol-phosphate dehydratase (EC 4.2.1.19). Genes: hisB (AKJ58_01215, A0A133VNJ4)
  D-erythro-1-(imidazol-4-yl)glycerol 3-phosphate = 3-(imidazol-4-yl)-2-oxopropyl phosphate + H2O [RHEA:11040]
Step 9 of 9: histidinol dehydrogenase (EC 1.1.1.23). Genes: hisD (AKJ58_01205, A0A133VNH8)
  L-histidinol + 2 NAD(+) + H2O = L-histidine + 2 NADH + 3 H(+) [RHEA:20641]
